Organism: Paraburkholderia dioscoreae. Proteins placed by automatic annotation (unreviewed entries).

Other members. Genes: lspA (PDMSB3_3557, A0A5Q4YU75)

Pathway: lipoprotein biosynthesis (signal peptide cleavage) (protein modification) in Paraburkholderia dioscoreae.
